L-arginine biosynthesis in Coffea canephora

Class: Amino-acid biosynthesis. Proteins placed by automatic annotation (unreviewed entries).

Sub-pathway: N(2)-acetyl-L-ornithine from L-glutamate
Step 1 of 4: amino-acid N-acetyltransferase (EC 2.3.1.1). Genes: GSCOC_T00040054001 (A0A068U2T9)
  L-glutamate + acetyl-CoA = N-acetyl-L-glutamate + CoA + H(+) [RHEA:24292]
Step 1 of 4: amino-acid N-acetyltransferase (EC 2.3.1.1); glutamate N-acetyltransferase (EC 2.3.1.35). Genes: GSCOC_T00023565001 (A0A068UDK6)
  L-glutamate + acetyl-CoA = N-acetyl-L-glutamate + CoA + H(+) [RHEA:24292]
  N(2)-acetyl-L-ornithine + L-glutamate = N-acetyl-L-glutamate + L-ornithine [RHEA:15349]
Step 3 of 4: N-acetyl-gamma-glutamyl-phosphate reductase (EC 1.2.1.38). Genes: GSCOC_T00018557001 (A0A068U8E7)
  N-acetyl-L-glutamate 5-semialdehyde + phosphate + NADP(+) = N-acetyl-L-glutamyl 5-phosphate + NADPH + H(+) [RHEA:21588]
Step 4 of 4: acetylornithine transaminase (EC 2.6.1.11). Genes: GSCOC_T00022219001 (A0A068TPJ2)
  N(2)-acetyl-L-ornithine + 2-oxoglutarate = N-acetyl-L-glutamate 5-semialdehyde + L-glutamate [RHEA:18049]

Not placed at a step:
Member: alanine--glyoxylate transaminase (EC 2.6.1.44). Genes: GSCOC_T00033009001 (A0A068UTS2)
  glyoxylate + L-alanine = glycine + pyruvate [RHEA:24248]
Other members. Genes: GSCOC_T00008935001 (A0A068VGI1)
